Organism: Carpinus fangiana
Source: MapMan bin assignment (PLAZA 5.0)

Nicotinamidase (4):
Cfa006878, Cfa005742, Cfa008745, Cfa005744

Nicotinate phosphoribosyltransferase (1):
Cfa004034

MapMan bin: Coenzyme metabolism > NAD/NADP biosynthesis > Preiss-Handler salvage pathway
Identifier: 7.9.2
Parent bin: Coenzyme metabolism > NAD/NADP biosynthesis
Child terms with annotated genes: Coenzyme metabolism > NAD/NADP biosynthesis > Preiss-Handler salvage pathway > nicotinamidase (NIC) (4); Coenzyme metabolism > NAD/NADP biosynthesis > Preiss-Handler salvage pathway > nicotinate phosphoribosyltransferase (NAPRT) (1)
